Organism: Mangrovibacter phragmitis. Proteins placed by automatic annotation (unreviewed entries).

Sub-pathway: dUMP from dCTP (dUTP route)
Step 1 of 2: dCTP deaminase (EC 3.5.4.13). Genes: dcd (A9B99_03940, A0A1B7L9I5)
  dCTP + H2O + H(+) = dUTP + NH4(+) [RHEA:22680]
Step 2 of 2: dUTP diphosphatase (EC 3.6.1.23). Genes: dut (A9B99_19605, A0A1B7L660)
  dUTP + H2O = dUMP + diphosphate + H(+) [RHEA:10248]

Pathway: dUMP biosynthesis (pyrimidine metabolism) in Mangrovibacter phragmitis.
